# Bacterial chemotaxis - Phenylobacterium montanum
KEGG pathway caul02030
Organism: Phenylobacterium montanum (Prokaryotes > Bacteria > Alphaproteobacteria > Phenylobacterium)
The steps and any description are KEGG's general ones. This genome's genes are matched to them by orthology.
Class: Cellular Processes > Cell motility

[Interactions and regulation (reference wiring, genes placed by orthology)]
* KCG34_23685 [cheA] activates KCG34_10070 [cheY] group (KCG34_10070 [cheY], KCG34_16875 [cheY], KCG34_23680 [cheY], KCG34_23705 [cheY]) and KCG34_23700 [cheB] by phosphorylation.
* KCG34_23700 [cheB] activates and inhibits KCG34_04715 [mcp] group (KCG34_04715 [mcp], KCG34_05080 [mcp], KCG34_06940 [mcp], KCG34_07525 [mcp], KCG34_07535 [mcp], KCG34_11515 [mcp], KCG34_12670 [mcp], KCG34_15910 [mcp], KCG34_19480 [mcp], KCG34_23665 [mcp], KCG34_23670 [mcp]) by demethylation.
* KCG34_04715 [mcp] group activates the complex of KCG34_00075 [cheW] group (KCG34_00075 [cheW], KCG34_04720 [cheW], KCG34_07530 [cheW], KCG34_23690 [cheW]) + KCG34_23685 [cheA].
* KCG34_10070 [cheY] group acts indirectly on the complex of fliN + fliM + fliG.
* The complex of fliN + fliM + fliG acts indirectly on the complex of motA + KCG34_03770 [motB].
* KCG34_23710 [cheD] activates KCG34_04715 [mcp] group.
* KCG34_16880 [cheR]/KCG34_23695 [cheR] activates and inhibits KCG34_04715 [mcp] group by methylation.
* fliN inhibits KCG34_10070 [cheY] group by dephosphorylation.

[Genes]
* KCG34_04715: HAMP domain-containing protein [K03406]
* KCG34_05080: HAMP domain-containing protein [K03406]
* KCG34_06940: HAMP domain-containing protein [K03406]
* KCG34_07525: PAS domain S-box protein [K03406]
* KCG34_07535: PAS domain S-box protein [K03406]
* KCG34_11515: methyl-accepting chemotaxis protein [K03406]
* KCG34_12670: HAMP domain-containing protein [K03406]
* KCG34_15910: HAMP domain-containing protein [K03406]
* KCG34_19480: HAMP domain-containing protein [K03406]
* KCG34_23665: methyl-accepting chemotaxis protein [K03406]
* KCG34_23670: globin-coupled sensor protein [K03406]
* KCG34_23685: chemotaxis protein CheA [K03407; EC 2.7.13.3]
* KCG34_00075: purine-binding chemotaxis protein CheW [K03408]
* KCG34_04720: purine-binding chemotaxis protein CheW [K03408]
* KCG34_07530: chemotaxis protein CheW [K03408]
* KCG34_23690: chemotaxis protein CheW [K03408]
* KCG34_10070: response regulator [K03413]
* KCG34_16875: response regulator [K03413]
* KCG34_23680: response regulator [K03413]
* KCG34_23705: response regulator [K03413]
* KCG34_23700: chemotaxis response regulator protein-glutamate methylesterase [K03412; EC 3.1.1.61, 3.5.1.44]
* KCG34_23710: chemotaxis protein CheD [K03411; EC 3.5.1.44]
* KCG34_16880: protein-glutamate O-methyltransferase CheR [K00575; EC 2.1.1.80]
* KCG34_23695: protein-glutamate O-methyltransferase CheR [K00575; EC 2.1.1.80]
* fliG (KCG34_09315): flagellar motor switch protein FliG [K02410]
* fliM (KCG34_22740): flagellar motor switch protein FliM [K02416]
* fliN (KCG34_01675): flagellar motor switch protein FliN [K02417]
* fliN (KCG34_09325): flagellar motor switch protein FliN [K02417]
* motA (KCG34_17055): flagellar motor stator protein MotA [K02556]
* KCG34_03770: OmpA family protein [K02557]
